# Sulfur relay system - Micromonospora aurantiaca
KEGG pathway mau04122
Organism: Micromonospora aurantiaca (Prokaryotes > Bacteria > Actinomycetota > Micromonospora)
Genes are placed on KEGG's reference pathway by orthology. The organism may not use every step.
Class: Genetic Information Processing > Folding, sorting and degradation

Ubiquitin and ubiquitin-like proteins (Ubls) are signalling messengers that control many cellular functions, such as cell proliferation, apoptosis, and DNA repair. It is suggested that Ub-protein modification evolved from prokaryotic sulfurtransfer systems. Molybdenum cofactor (Moco) and thiamin are sulfur-containing cofactors whose biosynthesis includes a key sulfur transfer step that uses unique sulfur carrier proteins, MoaD and ThiS. Ubiquitin, MoaD, and ThiS are all structurally related proteins whose C-termini are activated through adenylation by homologous E1-like enzymes. s2T biosynthesis may share similar chemistry with Moco and thiamin synthesis. In Saccharomyces cerevisiae, Urm1 and Uba4 function as part of a ubl protein conjugation system, though they have sequence homology to bacterial sulfur-transfer enzymes and the ability to function in sulfur transfer.

## Interactions and regulation (reference wiring, genes placed by orthology)
- Key: -> activation, -| inhibition, => induced expression, =| repressed expression, --- binding, -+- dissociation, ..> indirect effect, -/- lost interaction, ... state change.
- Micau_4573 [iscS]/Micau_1259 [iscS] -> Micau_5717 [TST]/Micau_1570 [TST]/Micau_0066 [TST]
- Micau_4573 [iscS]/Micau_1259 [iscS] -> Micau_4574 [tusA]
- Micau_1157 [moaD]/Micau_6242 [moaD]/Micau_3029 [moaD] --- Micau_5581 [moeZR]
- Micau_1157 [moaD]/Micau_6242 [moaD]/Micau_3029 [moaD] -> Micau_6252 [MOCS2B]
- Micau_4573 [iscS]/Micau_1259 [iscS] -> Micau_5581 [moeZR]

## Genes
- Micau_4573: aminotransferase class V [K04487; EC 2.8.1.7]
- Micau_1259: Cysteine desulfurase [K04487; EC 2.8.1.7]
- Micau_5717: Rhodanese domain protein [K01011; EC 2.8.1.1, 2.8.1.2]
- Micau_1570: Rhodanese domain protein [K01011; EC 2.8.1.1, 2.8.1.2]
- Micau_0066: Rhodanese domain protein [K01011; EC 2.8.1.1, 2.8.1.2]
- Micau_4574: SirA-like domain-containing protein [K04085; EC 2.8.1.-]
- Micau_1260: tRNA (5-methylaminomethyl-2-thiouridylate)-methyltransferase [K00566; EC 2.8.1.13]
- Micau_6252: molybdopterin biosynthesis MoaE protein [K03635; EC 2.8.1.12]
- Micau_6241: molybdenum cofactor biosynthesis protein A [K03639; EC 4.1.99.22]
- Micau_1157: MoaD family protein [K03636]
- Micau_6242: thiamineS protein [K03636]
- Micau_3029: hypothetical protein [K03636]
- Micau_5581: UBA/THIF-type NAD/FAD binding protein [K21147; EC 2.7.7.80, 2.7.7.-, 2.8.1.11, 2.8.1.-]
- Micau_6255: molybdenum cofactor biosynthesis protein C [K03637; EC 4.6.1.17]
- Micau_5486: thiamine biosynthesis protein ThiS [K03154]
- Micau_1158: cysteine synthase [K21148; EC 2.5.1.113]
- Micau_1156: Mov34/MPN/PAD-1 family protein [K21140; EC 3.13.1.6]
